Pathway: Glycerolipid metabolism - Streptomyces viridifaciens
KEGG pathway svr00561
Organism: Streptomyces viridifaciens (Prokaryotes > Bacteria > Actinomycetota > Streptomyces)
Genes are placed on KEGG's reference pathway by orthology. The organism may not use every step.
Class: Metabolism > Lipid metabolism

[Reactions]
* 1-Acyl-sn-glycerol 3-phosphate => Phosphatidate. Phosphatidate + CoA <=> 1-Acyl-sn-glycerol 3-phosphate + Acyl-CoA (R02241, EC 2.3.1.51). Catalysed by 1-acyl-sn-glycerol-3-phosphate acyltransferase: CP971_06120, CP971_24480.
* sn-Glycerol 3-phosphate => Glycerol. sn-Glycerol 3-phosphate + H2O <=> Glycerol + Orthophosphate (R00841, EC 3.1.3.21). Catalysed by glycerol-1-phosphatase: CP971_08590.
* Glycerol => sn-Glycerol 3-phosphate. ATP + Glycerol <=> ADP + sn-Glycerol 3-phosphate (R00847, EC 2.7.1.30). Catalysed by glycerol kinase: glpK (CP971_04515).
* 1,2-Diacyl-sn-glycerol => Phosphatidate. ATP + 1,2-Diacyl-sn-glycerol <=> ADP + Phosphatidate (R02240, EC 2.7.1.107). Catalysed by diacylglycerol kinase (ATP): CP971_07295.
* 1,2-Diacyl-sn-glycerol => 3-D-Glucosyl-1,2-diacylglycerol. UDP-glucose + 1,2-Diacyl-sn-glycerol <=> UDP + 3-D-Glucosyl-1,2-diacylglycerol (R02689, EC 2.4.1.315). Catalysed by processive 1,2-diacylglycerol beta-glucosyltransferase: CP971_01555.
* 3-D-Glucosyl-1,2-diacylglycerol => Diglucosyldiacylglycerol. 3-D-Glucosyl-1,2-diacylglycerol + UDP-glucose <=> Diglucosyldiacylglycerol + UDP (R04377, EC 2.4.1.315). Catalysed by processive 1,2-diacylglycerol beta-glucosyltransferase: CP971_01555.
* Digalactosyl-diacylglycerol => 1,2-Diacyl-3-beta-D-galactosyl-sn-glycerol. Digalactosyl-diacylglycerol + H2O <=> 1,2-Diacyl-3-beta-D-galactosyl-sn-glycerol + D-Galactose (R04470, EC 3.2.1.22). Catalysed by alpha-galactosidase: CP971_28185, CP971_31965, CP971_31970, CP971_33055.
* Glycerone => Glycerone phosphate. Phosphoenolpyruvate + Glycerone <=> Pyruvate + Glycerone phosphate (R01012, EC 2.7.1.121). Catalysed by phosphoenolpyruvate---glycerone phosphotransferase subunit DhaK: dhaK (CP971_10175); phosphoenolpyruvate---glycerone phosphotransferase subunit DhaL: dhaL (CP971_10180); phosphoenolpyruvate---glycerone phosphotransferase subunit DhaM: CP971_04645, CP971_10170.
* D-Glyceraldehyde <=> D-Glycerate. D-Glyceraldehyde + NAD+ + H2O <=> D-Glycerate + NADH + H+ (R01752, EC 1.2.1.3). Catalysed by aldehyde dehydrogenase (NAD+): CP971_09990, CP971_20365, CP971_24980.
* D-Glycerate => 2-Phospho-D-glycerate. D-Glycerate + ATP <=> 2-Phospho-D-glycerate + ADP (R08572, EC 2.7.1.165). Catalysed by glycerate 2-kinase: CP971_05885.
* Glycerol <=> D-Glyceraldehyde. Glycerol + NADP+ <=> D-Glyceraldehyde + NADPH + H+ (R01041, EC 1.1.1.2). Catalysed by alcohol dehydrogenase (NADP+): CP971_08175, CP971_30670.
